Fatty acid synthesis in Leptospira wolffii serovar Khorat str Khorat H2
Subsystem of EMBL GEMs Leptospira wolffii serovar Khorat str Khorat H2, a genome-scale metabolic model of Leptospira wolffii serovar Khorat str Khorat H2. It holds 6 reactions and 2 genes.
The model file names no subsystems; reactions are grouped by the subsystem or pathway that their identifiers have in BiGG, VMH, KEGG or MetaCyc, so a group may be only a fragment of its pathway.

1. Fatty acid biosynthesis (n-C10:0) (C100SN)
   Acetoacetyl-ACP + 11 H+ + 3 Malonyl-[acyl-carrier protein] + 8 NADPH → 3 Acyl carrier protein + 3 CO2 + Decanoyl-ACP (n-C10:0ACP) + 4 H2O + 8 NADP+  (cytosol)

2. Fatty acid biosynthesis (n-C14:0) (FASC140ACP)
   Dodecanoyl-ACP (n-C12:0ACP) + 3 H+ + Malonyl-[acyl-carrier protein] + 2 NADPH → Acyl carrier protein + CO2 + H2O + Myristoyl-ACP (n-C14:0ACP) + 2 NADP+  (cytosol)

3. Fatty acid biosynthesis (n-C18:1) (FASC181ACP)
   2 H+ + Malonyl-[acyl-carrier protein] + NADPH + Palmitoyl-ACP (n-C16:0ACP) → Acyl carrier protein + CO2 + H2O + NADP+ + Cis-octadec-11-enoyl-[acyl-carrier protein] (n-C18:1)  (cytosol)

4. B-ketoacyl synthetase (octadecanoate) (KAS13), EC 2.3.1.41
   Acetyl-CoA + 23 H+ + 8 Malonyl-CoA + 16 NADPH → 8 CO2 + 9 CoA + 7 H2O + 16 NADP+ + Octadecanoate (n-C18:0)  (cytosol)
   Genes: WP_016544500.1 and WP_040508033.1

5. B-ketoacyl synthetase (n-C18:1) (KAS17)
   Acetyl-CoA + 22 H+ + 8 Malonyl-CoA + 15 NADPH → 8 CO2 + 9 CoA + 7 H2O + 15 NADP+ + Octadecenoate (n-C18:1)  (cytosol)
   Genes: WP_016544500.1 and WP_040508033.1

6. B-ketoacyl synthetase (n-C16:1) (KAS7)
   Acetyl-CoA + 19 H+ + 7 Malonyl-CoA + 13 NADPH → 7 CO2 + 8 CoA + 6 H2O + Hexadecenoate (n-C16:1) + 13 NADP+  (cytosol)
   Genes: WP_016544500.1 and WP_040508033.1